1,4-dihydroxy-2-naphthoate biosynthesis in Chryseobacterium mucoviscidosis

Class: Quinol/quinone metabolism. Proteins placed by automatic annotation (unreviewed entries).

Sub-pathway: 1,4-dihydroxy-2-naphthoate from chorismate
Step 2 of 7: 2-succinyl-5-enolpyruvyl-6-hydroxy-3-cyclohexene-1-carboxylic-acid synthase (EC 2.2.1.9). Genes: menD (B0E34_03875, A0A202C9D4)
  isochorismate + 2-oxoglutarate + H(+) = 5-enolpyruvoyl-6-hydroxy-2-succinyl-cyclohex-3-ene-1-carboxylate + CO2 [RHEA:25593]
Step 6 of 7: 1,4-dihydroxy-2-naphthoyl-CoA synthase (EC 4.1.3.36). Genes: menB (B0E34_13765, A0A202BYL0)
  2-succinylbenzoyl-CoA + H(+) = 1,4-dihydroxy-2-naphthoyl-CoA + H2O [RHEA:26562]
